Clusters of the STRING functional association network
Organism: Oryza glaberrima
Each line gives the genes, then the name.

I1P9V1_ORYGL, I1PTX2_ORYGL, I1PU77_ORYGL, I1PX10_ORYGL, I1QTY8_ORYGL, I1R7X4_ORYGL -> Mixed, incl. Red light signaling pathway, and Protein phosphatase type 1 complex
I1NMW9_ORYGL, I1NP77_ORYGL, I1NQX2_ORYGL, I1NR11_ORYGL, I1NV96_ORYGL, I1NYP3_ORYGL, I1P122_ORYGL, I1P447_ORYGL, I1P4P7_ORYGL, I1P680_ORYGL, I1P9H1_ORYGL, I1PAN3_ORYGL, I1PB14_ORYGL, I1PFL4_ORYGL, I1PHH1_ORYGL, I1PI63_ORYGL, I1PJN0_ORYGL, I1PR19_ORYGL, I1PWQ2_ORYGL, I1PXK4_ORYGL, I1PZ76_ORYGL, I1Q321_ORYGL, I1Q6Z8_ORYGL, I1QBT7_ORYGL, I1QDE8_ORYGL, I1QDI6_ORYGL, I1QG78_ORYGL, I1QIF8_ORYGL, I1QP95_ORYGL, I1QRD9_ORYGL, I1QRG2_ORYGL, I1QUR8_ORYGL, I1QY59_ORYGL, I1R4D5_ORYGL, I1R7E0_ORYGL, I1R8C2_ORYGL, I1R8F5_ORYGL -> Processing of Intronless Pre-mRNAs, and Telomere maintenance in response to DNA damage
I1NMW9_ORYGL, I1NP77_ORYGL, I1NQX2_ORYGL, I1NR11_ORYGL, I1NV96_ORYGL, I1NYP3_ORYGL, I1P122_ORYGL, I1P4P7_ORYGL, I1P9H1_ORYGL, I1PAN3_ORYGL, I1PB14_ORYGL, I1PFL4_ORYGL, I1PHH1_ORYGL, I1PI63_ORYGL, I1PJN0_ORYGL, I1PR19_ORYGL, I1PXK4_ORYGL, I1PZ76_ORYGL, I1Q6Z8_ORYGL, I1QBT7_ORYGL, I1QDE8_ORYGL, I1QDI6_ORYGL, I1QG78_ORYGL, I1QIF8_ORYGL, I1QRD9_ORYGL, I1QRG2_ORYGL, I1QUR8_ORYGL, I1QY59_ORYGL, I1R4D5_ORYGL, I1R7E0_ORYGL, I1R8C2_ORYGL, I1R8F5_ORYGL -> Processing of Intronless Pre-mRNAs, and COMPASS component Swd2/WDR82
I1NMW9_ORYGL, I1NP77_ORYGL, I1NQX2_ORYGL, I1NR11_ORYGL, I1NV96_ORYGL, I1P122_ORYGL, I1P9H1_ORYGL, I1PAN3_ORYGL, I1PB14_ORYGL, I1PHH1_ORYGL, I1PJN0_ORYGL, I1PXK4_ORYGL, I1PZ76_ORYGL, I1Q6Z8_ORYGL, I1QBT7_ORYGL, I1QDE8_ORYGL, I1QDI6_ORYGL, I1QG78_ORYGL, I1QRD9_ORYGL, I1QRG2_ORYGL, I1QUR8_ORYGL, I1R4D5_ORYGL, I1R7E0_ORYGL, I1R8F5_ORYGL -> Processing of Intronless Pre-mRNAs, and COMPASS component Swd2/WDR82
I1NQX2_ORYGL, I1P122_ORYGL, I1P9H1_ORYGL, I1PZ76_ORYGL, I1QDE8_ORYGL, I1QDI6_ORYGL, I1QG78_ORYGL, I1QRD9_ORYGL, I1QUR8_ORYGL, I1R7E0_ORYGL, I1R8F5_ORYGL -> Processing of Intronless Pre-mRNAs
I1NQX2_ORYGL, I1QDI6_ORYGL, I1QG78_ORYGL, I1QRD9_ORYGL, I1R7E0_ORYGL, I1R8F5_ORYGL -> Pcf11, CID domain, and Symplekin C-terminal
I1NP77_ORYGL, I1NV96_ORYGL, I1PAN3_ORYGL, I1PB14_ORYGL, I1PHH1_ORYGL, I1PJN0_ORYGL, I1PXK4_ORYGL, I1QBT7_ORYGL, I1QRG2_ORYGL, I1R4D5_ORYGL -> mRNA cleavage and polyadenylation specificity factor complex, and COMPASS component Swd2/WDR82
I1NP77_ORYGL, I1NV96_ORYGL, I1PHH1_ORYGL, I1QRG2_ORYGL, I1R4D5_ORYGL -> mRNA 3-end processing by stem-loop binding and cleavage, and mRNA cleavage and polyadenylation specificity factor complex
I1PFL4_ORYGL, I1PI63_ORYGL, I1PR19_ORYGL, I1QIF8_ORYGL, I1QY59_ORYGL, I1R8C2_ORYGL -> Cleavage/polyadenylation specificity factor subunit 5, and Antisense RNA metabolic process
I1NP31_ORYGL, I1NP32_ORYGL, I1NQH9_ORYGL, I1P0J2_ORYGL, I1P1J5_ORYGL, I1P1L4_ORYGL, I1P284_ORYGL, I1P470_ORYGL, I1P5J0_ORYGL, I1P7H4_ORYGL, I1P8E2_ORYGL, I1PH05_ORYGL, I1PH07_ORYGL, I1PH08_ORYGL, I1PMV6_ORYGL, I1Q0X8_ORYGL, I1Q8B4_ORYGL, I1R4D1_ORYGL, I1R4F7_ORYGL, I1R4G1_ORYGL -> Mixed, incl. NudC family, and Negative regulation of microtubule depolymerization
I1NP31_ORYGL, I1NP32_ORYGL, I1P1J5_ORYGL, I1P1L4_ORYGL, I1P7H4_ORYGL, I1P8E2_ORYGL, I1PH07_ORYGL, I1PH08_ORYGL, I1R4D1_ORYGL, I1R4F7_ORYGL, I1R4G1_ORYGL -> Mixed, incl. Catabolite repression, and Nuclear Receptor transcription pathway
I1P1J5_ORYGL, I1P7H4_ORYGL, I1P8E2_ORYGL, I1R4D1_ORYGL, I1R4F7_ORYGL, I1R4G1_ORYGL -> Mixed, incl. Catabolite repression, and Negative regulation of meiotic nuclear division
I1NQH9_ORYGL, I1P284_ORYGL, I1P470_ORYGL, I1PMV6_ORYGL, I1Q8B4_ORYGL -> NudC family, and Negative regulation of microtubule depolymerization
I1NLD4_ORYGL, I1NMQ8_ORYGL, I1NTI4_ORYGL, I1NUR1_ORYGL, I1NW29_ORYGL, I1NWW6_ORYGL, I1NWZ2_ORYGL, I1NZQ7_ORYGL, I1P2H7_ORYGL, I1P2N5_ORYGL, I1P3W8_ORYGL, I1P4H8_ORYGL, I1P7F7_ORYGL, I1P9A8_ORYGL, I1PFI9_ORYGL, I1PG15_ORYGL, I1PGE6_ORYGL, I1PHI7_ORYGL, I1PL52_ORYGL, I1PQ93_ORYGL, I1PQ97_ORYGL, I1PU55_ORYGL, I1PUQ0_ORYGL, I1PX11_ORYGL, I1PZU1_ORYGL, I1PZY9_ORYGL, I1Q084_ORYGL, I1Q6G2_ORYGL, I1Q9C7_ORYGL, I1QAB9_ORYGL, I1QC45_ORYGL, I1QCN8_ORYGL, I1QFE9_ORYGL, I1QFF1_ORYGL, I1QFF5_ORYGL, I1QJ28_ORYGL, I1QMT0_ORYGL, I1QUH9_ORYGL, I1QUU0_ORYGL, I1QW60_ORYGL, I1QWV3_ORYGL, I1R118_ORYGL, I1R499_ORYGL, I1R5Q2_ORYGL, I1R5Z2_ORYGL, I1R8P7_ORYGL, I1R914_ORYGL -> Mixed, incl. SAGA-type complex, and Aluminum-activated malate transporter
I1NLD4_ORYGL, I1NMQ8_ORYGL, I1NTI4_ORYGL, I1NUR1_ORYGL, I1NW29_ORYGL, I1NWW6_ORYGL, I1NWZ2_ORYGL, I1NZQ7_ORYGL, I1P3W8_ORYGL, I1P4H8_ORYGL, I1P7F7_ORYGL, I1P9A8_ORYGL, I1PFI9_ORYGL, I1PGE6_ORYGL, I1PHI7_ORYGL, I1PL52_ORYGL, I1PQ93_ORYGL, I1PQ97_ORYGL, I1PUQ0_ORYGL, I1PX11_ORYGL, I1PZY9_ORYGL, I1Q084_ORYGL, I1Q6G2_ORYGL, I1Q9C7_ORYGL, I1QAB9_ORYGL, I1QC45_ORYGL, I1QCN8_ORYGL, I1QFE9_ORYGL, I1QFF1_ORYGL, I1QFF5_ORYGL, I1QJ28_ORYGL, I1QUH9_ORYGL, I1QUU0_ORYGL, I1QW60_ORYGL, I1QWV3_ORYGL, I1R118_ORYGL, I1R499_ORYGL, I1R5Q2_ORYGL, I1R5Z2_ORYGL, I1R8P7_ORYGL, I1R914_ORYGL -> Mixed, incl. SAGA-type complex, and Aluminum-activated malate transporter
I1NLD4_ORYGL, I1NMQ8_ORYGL, I1NTI4_ORYGL, I1NUR1_ORYGL, I1NW29_ORYGL, I1NWW6_ORYGL, I1NWZ2_ORYGL, I1P3W8_ORYGL, I1P4H8_ORYGL, I1P9A8_ORYGL, I1PFI9_ORYGL, I1PGE6_ORYGL, I1PHI7_ORYGL, I1PL52_ORYGL, I1PQ93_ORYGL, I1PQ97_ORYGL, I1PUQ0_ORYGL, I1PX11_ORYGL, I1Q084_ORYGL, I1Q6G2_ORYGL, I1Q9C7_ORYGL, I1QC45_ORYGL, I1QCN8_ORYGL, I1QFE9_ORYGL, I1QFF1_ORYGL, I1QFF5_ORYGL, I1QUH9_ORYGL, I1QUU0_ORYGL, I1QW60_ORYGL, I1QWV3_ORYGL, I1R499_ORYGL, I1R5Q2_ORYGL, I1R5Z2_ORYGL, I1R8P7_ORYGL, I1R914_ORYGL -> Mixed, incl. SAGA-type complex, and Aluminum-activated malate transporter
I1NLD4_ORYGL, I1NTI4_ORYGL, I1NUR1_ORYGL, I1NW29_ORYGL, I1NWW6_ORYGL, I1NWZ2_ORYGL, I1P3W8_ORYGL, I1P4H8_ORYGL, I1PFI9_ORYGL, I1PGE6_ORYGL, I1PL52_ORYGL, I1PQ93_ORYGL, I1PUQ0_ORYGL, I1PX11_ORYGL, I1Q6G2_ORYGL, I1Q9C7_ORYGL, I1QC45_ORYGL, I1QCN8_ORYGL, I1QFE9_ORYGL, I1QFF1_ORYGL, I1QFF5_ORYGL, I1QUH9_ORYGL, I1QUU0_ORYGL, I1QW60_ORYGL, I1QWV3_ORYGL, I1R499_ORYGL, I1R5Q2_ORYGL, I1R5Z2_ORYGL, I1R8P7_ORYGL, I1R914_ORYGL -> Mixed, incl. SAGA-type complex, and Aluminum-activated malate transporter
I1NLD4_ORYGL, I1NTI4_ORYGL, I1NUR1_ORYGL, I1NW29_ORYGL, I1NWW6_ORYGL, I1NWZ2_ORYGL, I1P3W8_ORYGL, I1PFI9_ORYGL, I1PGE6_ORYGL, I1PL52_ORYGL, I1PQ93_ORYGL, I1PUQ0_ORYGL, I1Q6G2_ORYGL, I1QC45_ORYGL, I1QCN8_ORYGL, I1QFE9_ORYGL, I1QFF5_ORYGL, I1QUH9_ORYGL, I1QW60_ORYGL, I1QWV3_ORYGL, I1R499_ORYGL, I1R5Q2_ORYGL, I1R5Z2_ORYGL, I1R8P7_ORYGL, I1R914_ORYGL -> SAGA-type complex, and Aluminum-activated malate transporter
I1NTI4_ORYGL, I1NUR1_ORYGL, I1NWW6_ORYGL, I1P3W8_ORYGL, I1PFI9_ORYGL, I1PGE6_ORYGL, I1PL52_ORYGL, I1PQ93_ORYGL, I1PUQ0_ORYGL, I1Q6G2_ORYGL, I1QC45_ORYGL, I1QCN8_ORYGL, I1QUH9_ORYGL, I1QW60_ORYGL, I1QWV3_ORYGL, I1R499_ORYGL, I1R5Q2_ORYGL, I1R5Z2_ORYGL, I1R8P7_ORYGL, I1R914_ORYGL -> SAGA-type complex, and Aluminum-activated malate transporter
I1NTI4_ORYGL, I1NUR1_ORYGL, I1PFI9_ORYGL, I1PGE6_ORYGL, I1PQ93_ORYGL, I1PUQ0_ORYGL, I1QC45_ORYGL, I1QCN8_ORYGL, I1QUH9_ORYGL, I1QWV3_ORYGL, I1R499_ORYGL, I1R5Q2_ORYGL, I1R5Z2_ORYGL, I1R8P7_ORYGL, I1R914_ORYGL -> SAGA-type complex, and RNA polymerase I core factor complex
I1NTI4_ORYGL, I1NUR1_ORYGL, I1PFI9_ORYGL, I1PQ93_ORYGL, I1PUQ0_ORYGL, I1QC45_ORYGL, I1QCN8_ORYGL, I1QUH9_ORYGL, I1R5Q2_ORYGL, I1R8P7_ORYGL -> SAGA-type complex, and RNA polymerase I core factor complex
I1NUR1_ORYGL, I1PFI9_ORYGL, I1PQ93_ORYGL, I1QCN8_ORYGL, I1QUH9_ORYGL -> Mixed, incl. DUBm complex, and FAT domain
I1NMU0_ORYGL, I1NVI2_ORYGL, I1NWG8_ORYGL, I1NX60_ORYGL, I1NY68_ORYGL, I1NZE1_ORYGL, I1NZE2_ORYGL, I1NZM5_ORYGL, I1P474_ORYGL, I1P5Q3_ORYGL, I1P6P8_ORYGL, I1P867_ORYGL, I1P934_ORYGL, I1PB52_ORYGL, I1PBR2_ORYGL, I1PEM7_ORYGL, I1PEN1_ORYGL, I1PEN3_ORYGL, I1PFA2_ORYGL, I1PFU9_ORYGL, I1PIW7_ORYGL, I1PLN4_ORYGL, I1PPG6_ORYGL, I1PPG7_ORYGL, I1PPH1_ORYGL, I1PU88_ORYGL, I1Q4V3_ORYGL, I1Q4V4_ORYGL, I1Q4V5_ORYGL, I1Q4V7_ORYGL, I1QGR1_ORYGL, I1QGR6_ORYGL, I1QGS6_ORYGL, I1QGS7_ORYGL, I1QK10_ORYGL, I1QVM1_ORYGL, I1QX57_ORYGL, I1R143_ORYGL, I1R315_ORYGL, I1R766_ORYGL, I1R768_ORYGL, I1R8U7_ORYGL -> Xyloglucan:xyloglucosyl transferase activity, and Lipoxygenase
I1NMU0_ORYGL, I1NVI2_ORYGL, I1NX60_ORYGL, I1NZE1_ORYGL, I1NZE2_ORYGL, I1P474_ORYGL, I1P5Q3_ORYGL, I1P6P8_ORYGL, I1PB52_ORYGL, I1PBR2_ORYGL, I1PIW7_ORYGL, I1PPG6_ORYGL, I1PPG7_ORYGL, I1PPH1_ORYGL, I1Q4V3_ORYGL, I1Q4V4_ORYGL, I1Q4V5_ORYGL, I1Q4V7_ORYGL, I1QGR1_ORYGL, I1QGR6_ORYGL, I1QGS6_ORYGL, I1QGS7_ORYGL, I1QVM1_ORYGL, I1QX57_ORYGL -> Xyloglucan:xyloglucosyl transferase activity, and Rare lipoprotein A (RlpA)-like double-psi beta-barrel
I1NMU0_ORYGL, I1NX60_ORYGL, I1NZE1_ORYGL, I1NZE2_ORYGL, I1P5Q3_ORYGL, I1PPG6_ORYGL, I1PPG7_ORYGL, I1PPH1_ORYGL, I1Q4V3_ORYGL, I1Q4V4_ORYGL, I1Q4V5_ORYGL, I1Q4V7_ORYGL, I1QGR1_ORYGL, I1QGR6_ORYGL, I1QGS6_ORYGL, I1QGS7_ORYGL -> Glycoside hydrolase, family 16, active site
I1NZE1_ORYGL, I1P5Q3_ORYGL, I1PPG6_ORYGL, I1PPG7_ORYGL, I1PPH1_ORYGL, I1Q4V3_ORYGL, I1Q4V4_ORYGL, I1Q4V5_ORYGL, I1Q4V7_ORYGL, I1QGR6_ORYGL, I1QGS7_ORYGL -> Glycoside hydrolase, family 16, active site
I1NZE1_ORYGL, I1PPG6_ORYGL, I1PPH1_ORYGL, I1Q4V3_ORYGL, I1Q4V7_ORYGL, I1QGR6_ORYGL -> Glycoside hydrolase, family 16, active site
I1NNH8_ORYGL, I1P4N4_ORYGL, I1P4N5_ORYGL, I1P9Q4_ORYGL, I1PET0_ORYGL, I1PET1_ORYGL, I1PP35_ORYGL, I1PPZ0_ORYGL, I1PRI2_ORYGL, I1PZK1_ORYGL, I1QFT1_ORYGL -> MAP kinase kinase kinase activity, and Signal transduction by L1
I1P5Q3_ORYGL, I1PPG7_ORYGL, I1Q4V4_ORYGL, I1Q4V5_ORYGL, I1QGS7_ORYGL -> Xyloglucan endo-transglycosylase (XET) C-terminus
I1NVI2_ORYGL, I1P474_ORYGL, I1P6P8_ORYGL, I1PB52_ORYGL, I1PBR2_ORYGL, I1QVM1_ORYGL, I1QX57_ORYGL -> Mixed, incl. Rare lipoprotein A (RlpA)-like double-psi beta-barrel, and Xyloglucan:xyloglucosyl transferase activity
I1NNH8_ORYGL, I1P4N4_ORYGL, I1P9Q4_ORYGL, I1PET1_ORYGL, I1PZK1_ORYGL, I1QFT1_ORYGL -> Signal transduction by L1, and MAP kinase kinase kinase activity
I1NWG8_ORYGL, I1NY68_ORYGL, I1NZM5_ORYGL, I1P867_ORYGL, I1P934_ORYGL, I1PEM7_ORYGL, I1PEN1_ORYGL, I1PEN3_ORYGL, I1PFA2_ORYGL, I1PFU9_ORYGL, I1PLN4_ORYGL, I1PU88_ORYGL, I1QK10_ORYGL, I1R143_ORYGL, I1R315_ORYGL, I1R766_ORYGL, I1R768_ORYGL, I1R8U7_ORYGL -> Lipoxygenase, conserved site, and Fatty acid alpha-oxidation
I1NWG8_ORYGL, I1NY68_ORYGL, I1P867_ORYGL, I1P934_ORYGL, I1PEM7_ORYGL, I1PEN3_ORYGL, I1PFA2_ORYGL, I1PFU9_ORYGL, I1PLN4_ORYGL, I1PU88_ORYGL, I1QK10_ORYGL, I1R143_ORYGL, I1R8U7_ORYGL -> Lipoxygenase, plant, and Fatty acid alpha-oxidation
I1NWG8_ORYGL, I1P867_ORYGL, I1P934_ORYGL, I1PEN3_ORYGL, I1PFU9_ORYGL, I1PU88_ORYGL, I1QK10_ORYGL -> Lipoxygenase homology 2 (beta barrel) domain, and Cytochrome P450, E-class, group IV
I1NXI2_ORYGL, I1PB25_ORYGL, G19-2, I1Q2W4_ORYGL, I1Q4E2_ORYGL, I1QD84_ORYGL, I1QFF4_ORYGL, I1QJJ7_ORYGL, I1QKB3_ORYGL, I1QRL1_ORYGL, I1R2M3_ORYGL, I1R3G4_ORYGL -> Mixed, incl. Golgi to vacuole transport, and Early nodulin-like protein domain
I1NXI2_ORYGL, G19-2, I1Q4E2_ORYGL, I1QJJ7_ORYGL, I1QRL1_ORYGL, I1R2M3_ORYGL -> Mixed, incl. Golgi to vacuole transport, and Early nodulin-like protein domain
I1NNS8_ORYGL, I1NRX4_ORYGL, I1NSK5_ORYGL, I1NV92_ORYGL, I1NWM6_ORYGL, I1NYU8_ORYGL, I1NYW0_ORYGL, I1NZM8_ORYGL, I1NZV7_ORYGL, I1P1W2_ORYGL, I1P6B5_ORYGL, I1P935_ORYGL, I1P976_ORYGL, I1PDF3_ORYGL, I1PDF4_ORYGL, I1PIC1_ORYGL, I1PNC6_ORYGL, I1PRC7_ORYGL, I1PRD6_ORYGL, I1PRI7_ORYGL, I1PRY8_ORYGL, I1PRY9_ORYGL, I1PRZ0_ORYGL, I1PT55_ORYGL, I1PTK5_ORYGL, I1PUE0_ORYGL, I1PUG2_ORYGL, I1PV54_ORYGL, I1PX65_ORYGL, I1PXA9_ORYGL, I1Q0R9_ORYGL, I1QAI1_ORYGL, I1QE15_ORYGL, I1QF72_ORYGL, I1QFT5_ORYGL, I1QG03_ORYGL, I1QG71_ORYGL, I1QPH0_ORYGL, I1QRS5_ORYGL, I1QRT0_ORYGL, I1QRW5_ORYGL, I1QUI8_ORYGL, I1QVV8_ORYGL, I1QW62_ORYGL, I1QYS2_ORYGL, I1QYS3_ORYGL, I1QYS8_ORYGL, I1QZD9_ORYGL, I1QZE5_ORYGL, I1QZT7_ORYGL, I1QZV5_ORYGL, I1R136_ORYGL, I1R165_ORYGL, I1R4M3_ORYGL, I1R6B9_ORYGL, I1R7C4_ORYGL, I1R8B4_ORYGL, I1R8C9_ORYGL -> Mixed, incl. Domain of unknown function DUF4371, and Serpin domain
I1NNS8_ORYGL, I1NSK5_ORYGL, I1NV92_ORYGL, I1NWM6_ORYGL, I1NYU8_ORYGL, I1NZM8_ORYGL, I1NZV7_ORYGL, I1P1W2_ORYGL, I1P6B5_ORYGL, I1P935_ORYGL, I1P976_ORYGL, I1PDF3_ORYGL, I1PDF4_ORYGL, I1PRC7_ORYGL, I1PRI7_ORYGL, I1PT55_ORYGL, I1PTK5_ORYGL, I1PX65_ORYGL, I1PXA9_ORYGL, I1QE15_ORYGL, I1QF72_ORYGL, I1QG03_ORYGL, I1QRS5_ORYGL, I1QRW5_ORYGL, I1QUI8_ORYGL, I1QVV8_ORYGL, I1QW62_ORYGL, I1QYS3_ORYGL, I1QYS8_ORYGL, I1QZD9_ORYGL, I1QZE5_ORYGL, I1QZT7_ORYGL, I1R136_ORYGL, I1R6B9_ORYGL, I1R8C9_ORYGL -> Domain of unknown function DUF4371, and Serpin domain
I1NV92_ORYGL, I1NWM6_ORYGL, I1NYU8_ORYGL, I1NZM8_ORYGL, I1NZV7_ORYGL, I1P1W2_ORYGL, I1P6B5_ORYGL, I1P935_ORYGL, I1P976_ORYGL, I1PDF3_ORYGL, I1PDF4_ORYGL, I1PRC7_ORYGL, I1PRI7_ORYGL, I1PT55_ORYGL, I1PTK5_ORYGL, I1PXA9_ORYGL, I1QE15_ORYGL, I1QF72_ORYGL, I1QG03_ORYGL, I1QRS5_ORYGL, I1QUI8_ORYGL, I1QW62_ORYGL, I1QZE5_ORYGL, I1QZT7_ORYGL, I1R8C9_ORYGL -> Domain of unknown function DUF4371, and Globin
I1NV92_ORYGL, I1NWM6_ORYGL, I1NYU8_ORYGL, I1NZM8_ORYGL, I1P1W2_ORYGL, I1P6B5_ORYGL, I1P935_ORYGL, I1P976_ORYGL, I1PRI7_ORYGL, I1PTK5_ORYGL, I1PXA9_ORYGL, I1QE15_ORYGL, I1QF72_ORYGL, I1QRS5_ORYGL, I1QUI8_ORYGL, I1QW62_ORYGL, I1QZE5_ORYGL, I1QZT7_ORYGL, I1R8C9_ORYGL -> Domain of unknown function DUF4371, and Globin
